Triacylglycerol biosynthesis in Cyclonatronum proteinivorum

Class: Glycerolipid metabolism. Proteins placed by automatic annotation (unreviewed entries).

Member: diacylglycerol O-acyltransferase (EC 2.3.1.20). Genes: CYPRO_0146 (A0A345UG32), CYPRO_1051 (A0A345UIL9)
  an acyl-CoA + a 1,2-diacyl-sn-glycerol = a triacyl-sn-glycerol + CoA [RHEA:10868]
